sucrose degradation V (sucrose alpha-glucosidase) in Saccharina japonica
Subsystem of sjapgem S.japonica carotenoid curated, a genome-scale metabolic model of Saccharina japonica. It holds 3 reactions and 11 genes.

- β-D-fructofuranose 1-phosphate => D-glyceraldehyde + glycerone phosphate in the cytosol. fructose-bisphosphate aldolase, encoded by (SJ22520) or (SJ13560) or (SJ12479) or (SJ21513) or (SJ17964).
- D-glyceraldehyde 3-phosphate <=> glycerone phosphate in the cytosol. triosephosphate isomerase, encoded by (SJ15388) or (SJ21027) or (SJ07665) or (SJ10351) or (SJ11011).
- D-glyceraldehyde + ATP => ADP + H+ + D-glyceraldehyde 3-phosphate in the cytosol. ATP:D-glyceraldehyde 3-phosphotransferase, encoded by SJ18789.